Gut microbiome atlas model msp_1194: Pantothenate and CoA biosynthesis
Organism: unclassified Lachnoclostridium (metagenomic species pangenome msp_1194)
10 reactions.
The model file names no subsystems; reactions are grouped by the subsystem or pathway that their identifiers have in BiGG, VMH, KEGG or MetaCyc, so a group may be only a fragment of its pathway.

reaction | equation | compartment | EC | gene rule | PMID
rxn00003: 2-Acetolactate pyruvate-lyase (carboxylating) | 2 Pyruvate + H+ → CO2 + ALCTT | cytosol | 2.2.1.6, 4.1.3.18 | - | -
rxn02186: 2,3-Dihydroxy-3-methylbutanoate:NADP+ oxidoreductase (isomerizing) | NADPH + H+ + ALCTT → NADP + 2,3-Dihydroxy-isovalerate | cytosol | 1.1.1.86 | - | -
rxn00898: 2,3-Dihydroxy-3-methylbutanoate hydro-lyase | 2,3-Dihydroxy-isovalerate → H2O + 3-Methyl-2-oxobutanoate | cytosol | 4.2.1.9 | - | -
rxn01790: (R)-Pantoate:NADP+ 2-oxidoreductase | NADPH + H+ + 2-Dehydropantoate → NADP + Pantoate | cytosol | 1.1.1.169 | - | -
rxn02128: ATP:pantothenate 4'-phosphotransferase | ATP + Pantetheine → ADP + Phosphopantetheine | cytosol | 2.7.1.33, 2.7.1.34 | - | -
rxn02175: ATP:pantetheine-4'-phosphate adenylyltransferase | ATP + Phosphopantetheine ⇌ PPi + Dephospho-CoA | cytosol | 2.7.7.3 | - | -
rxn00100: ATP:dephospho-CoA 3'-phosphotransferase | ATP + Dephospho-CoA → ADP + CoA | cytosol | 2.7.1.24 | - | -
rxn03047: ATP:pantothenate 4'-phosphotransferase | ATP + N-Pantothenoylcysteine ⇌ ADP + (R)-4'-Phosphopantothenoyl-L-cysteine | cytosol | 2.7.1.33 | - | -
rxn02341: N-[(R)-4'-Phosphopantothenoyl]-L-cysteine carboxy-lyase | H+ + (R)-4'-Phosphopantothenoyl-L-cysteine → CO2 + Phosphopantetheine | cytosol | 4.1.1.36 | - | -
rxn12510: ATP:pantothenate 4'-phosphotransferase | ATP + PAN → ADP + 4-phosphopantothenate | cytosol | 2.7.1.33 | - | -